Pathway: Thiamine metabolism - Candidatus Beckwithbacteria bacterium GW2011_GWC1_49_16
KEGG pathway mib00730
Organism: Candidatus Beckwithbacteria bacterium GW2011_GWC1_49_16 (Prokaryotes > Bacteria > Bacteria incertae sedis > Bacteria candidate phyla)
Genes are placed on KEGG's reference pathway by orthology. The organism may not use every step.
Class: Metabolism > Metabolism of cofactors and vitamins

Reactions
Adenylyl-[sulfur-carrier protein] => Thiocarboxy-[sulfur-carrier protein]. [Enzyme]-S-sulfanylcysteine + Adenylyl-[sulfur-carrier protein] + Reduced acceptor <=> AMP + Thiocarboxy-[sulfur-carrier protein] + [Enzyme]-cysteine + Acceptor (R07461, EC 2.8.1.4). Catalysed by tRNA uracil 4-sulfurtransferase: UY43_C0001G0882.
1-Deoxy-D-xylulose 5-phosphate + Iminoglycine + Thiocarboxy-[sulfur-carrier protein] => 2-[(2R,5Z)-2-Carboxy-4-methylthiazol-5(2H)-ylidene]ethyl phosphate. 1-Deoxy-D-xylulose 5-phosphate + Iminoglycine + Thiocarboxy-[sulfur-carrier protein] <=> 2-[(2R,5Z)-2-Carboxy-4-methylthiazol-5(2H)-ylidene]ethyl phosphate + Sulfur-carrier protein + 2 H2O (R10247, EC 2.8.1.10). Catalysed by thiazole synthase: thiG (UY43_C0001G0074).
Thiamine => Thiamin diphosphate. ATP + Thiamine <=> AMP + Thiamin diphosphate (R00619, EC 2.7.6.2). Catalysed by thiamine pyrophosphokinase: UY43_C0001G0502.
Thiamin diphosphate => Thiamin triphosphate. Thiamin diphosphate + ADP <=> Thiamin triphosphate + AMP (R11319, EC 2.7.4.3). Catalysed by adenylate kinase: UY43_C0001G0999.
